L-methionine biosynthesis via de novo pathway in Lentilactobacillus hilgardii DSM 20176 = ATCC 8290

Class: Amino-acid biosynthesis. Proteins placed by automatic annotation (unreviewed entries).

Sub-pathway: L-homoserine from L-aspartate
Step 1 of 3: aspartate kinase (EC 2.7.2.4). Genes: yclM (HMPREF0519_0541, C0XH30), HMPREF0519_0996 (C0XID5)
  L-aspartate + ATP = 4-phospho-L-aspartate + ADP [RHEA:23776]
Step 2 of 3: aspartate-semialdehyde dehydrogenase (EC 1.2.1.11). Genes: asd (HMPREF0519_0548, C0XH37)
  L-aspartate 4-semialdehyde + phosphate + NADP(+) = 4-phospho-L-aspartate + NADPH + H(+) [RHEA:24284]
Step 3 of 3: homoserine dehydrogenase (EC 1.1.1.3). Genes: hom (HMPREF0519_0998, C0XID7)
  L-homoserine + NADP(+) = L-aspartate 4-semialdehyde + NADPH + H(+) [RHEA:15761]

Sub-pathway: L-methionine from L-homocysteine (MetE route)
Step 1 of 1: 5-methyltetrahydropteroyltriglutamate--homocysteine S-methyltransferase (EC 2.1.1.14). Genes: metE (HMPREF0519_1358, C0XJE7)
  5-methyltetrahydropteroyltri-L-glutamate + L-homocysteine = tetrahydropteroyltri-L-glutamate + L-methionine [RHEA:21196]

Sub-pathway: O-acetyl-L-homoserine from L-homoserine
Step 1 of 1: homoserine O-acetyltransferase (EC 2.3.1.31). Genes: metA (HMPREF0519_0656, C0XHC6)
  L-homoserine + acetyl-CoA = O-acetyl-L-homoserine + CoA [RHEA:13701]
